Organism: Kushneria indalinina DSM 14324. Proteins placed by automatic annotation (unreviewed entries).

Member: phosphate acyltransferase (EC 2.3.1.274). Genes: plsX (C8D72_0749, A0A3D9DZ49)
  a fatty acyl-[ACP] + phosphate = an acyl phosphate + holo-[ACP] [RHEA:42292]

Pathway: phospholipid metabolism (lipid metabolism) in Kushneria indalinina DSM 14324.
